1288410.14 (emmamglass/ProbioticsAndWomensHealth): Lipopolysaccharide biosynthesis
Organism: Pseudomonas guariconensis
23 reactions and 28 genes.
The model file names no subsystems; reactions are grouped by the subsystem or pathway that their identifiers have in BiGG, VMH, KEGG or MetaCyc, so a group may be only a fragment of its pathway.
Gene identifiers with a prefix, such as pmos:O165_008030, appear to be sequence matches in KEGG and can belong to other species.

1. Udp-2,3-Diacylglucosamine Pyrophosphatase (rxn20046_c), EC 3.6.1.54
   H2O + UDP-2,3-bis(3-hydroxytetradecanoyl)glucosamine → Lipid X + 2 H+ + UMP  (cytosol)
   Genes: pmos:O165_008030 or acou:A5CBH24_14760

2. Udp-2,3-Bis(3-Hydroxytetradecanoyl)Glucosamine:2,3-Bis-(3-Hydroxytetradecanoyl)-Alpha-D-Glucosaminyl-1-Phosphate 2,3-Bis(3-Hydroxytetradecanoyl)-Glucosaminyltransferase (rxn03159_c), EC 2.4.1.182
   UDP-2,3-bis(3-hydroxytetradecanoyl)glucosamine + Lipid X ⇌ Lipid A disaccharide + UDP  (cytosol)
   Genes: bacc:BRDCF_p905 or pen:PSEEN4207

3. Lipid-A 4'-Kinase (rxn27286_c), EC 2.7.1.130
   ATP + Lipid A disaccharide ⇌ ADP + H+ + Lipid IV(A)  (cytosol)
   Genes: paeu:BN889_03330 or net:Neut_2110 or ppb:PPUBIRD1_3724

4. Cmp-3-Deoxy-D-Manno-Oct-2-Ulosonate:Lipid Iva 3-Deoxy-D-Manno-Oct-2-Ulosonate Transferase (rxn03182_c), EC 2.4.99.12
   Lipid IV(A) + CMP-KDO ⇌ KDO-lipid IV(A) + CMP + H+  (cytosol)
   Genes: hor:Hore_18890 or hhl:Halha_2401 or ppg:PputGB1_4977

5. Cmp-3-Deoxy-D-Manno-Oct-2-Ulosonate:(Kdo)-Lipid Iva 3-Deoxy-D-Manno-Oct-2-Ulosonate Transferase (rxn03439_c), EC 2.4.99.13
   KDO-lipid IV(A) + CMP-KDO ⇌ kdo2-lipid iva + CMP + H+  (cytosol)
   Genes: hor:Hore_18890 or hhl:Halha_2401 or ppg:PputGB1_4977

6. LAUROYLACYLTRAN-RXN (rxn20026_c), EC 2.3.1.-, 2.3.1.241
   kdo2-lipid iva + Dodecanoyl-ACP ⇌ Lauroyl-KDO2-lipid IV(A) + ACP  (cytosol)
   Genes: pen:PSEEN0019 or psec:CCOS191_1361 or gme:Gmet_1688

7. Endotoxin Synthesis (myristoyl transferase) (rxn06848_c), EC 2.3.1.-
   kdo2-lipid a + ACP ⇌ Lauroyl-KDO2-lipid IV(A) + Myristoyl-ACP  (cytosol)

8. (3R)-3-Hydroxymyristoyl-[Acyl-Carrier Protein]:Udp-3-O-[(3R)-3-Hydroxymyristoyl]-Alpha-D-Glucosamine N-Acetyltransferase (rxn06723_c), EC 2.3.1.191
   UDP-2,3-bis(3-hydroxytetradecanoyl)glucosamine + ACP ⇌ UDP-3-O-(beta-hydroxymyristoyl)-D-glucosamine + HMA  (cytosol)
   Genes: lgt:E4T54_06310 or ppt:PPS_1196

9. LpxC deacetylase (rxn31098_c), EC 3.5.1.108
   UDP-3-O-(beta-hydroxymyristoyl)-N-acetylglucosamine + H2O ⇌ Acetate + UDP-3-O-(beta-hydroxymyristoyl)-D-glucosamine  (cytosol)
   Genes: psv:PVLB_04540

10. (R)-3-Hydroxytetradecanoly-[Acyl-Carrier-Protein]:Udp-N-Acetyl-Glucosamine 3-O-(3-Hydroxytetradecanoyl)Transferase (rxn06729_c), EC 2.3.1.129
   UDP-N-acetylglucosamine + H+ + HMA ⇌ UDP-3-O-(beta-hydroxymyristoyl)-N-acetylglucosamine + ACP  (cytosol)
   Genes: psv:PVLB_19425

11. Atp:(Kdo)-Lipid Iva 3-Deoxy-Alpha-D-Manno-Oct-2-Ulopyranose 4-Phosphotransferase (rxn21639_c), EC 2.7.1.166
   ATP + KDO-lipid IV(A) ⇌ 4-O-Phospho-alpha-Kdo-(2->6)-lipid IVA + ADP + H+  (cytosol)
   Genes: pace:A6070_05095 or hhu:AR456_00095

12. 2-Dehydro-3-deoxy-D-octonate-8-phosphate (rxn32365_c), EC 2.5.1.55, 4.1.2.16
   D-Arabinose5-phosphate + H2O + Phosphoenolpyruvate → 3-Deoxy-D-manno-octulosonate8-phosphate + Phosphate  (cytosol)
   Genes: ppg:PputGB1_1165

13. 3-Deoxy-Manno-Octulosonate-8-Phosphatase (rxn32076_c), EC 3.1.3.45
   H2O + 3-Deoxy-D-manno-octulosonate8-phosphate → Phosphate + KDO  (cytosol)
   Genes: psv:PVLB_20340

14. CTP:3-deoxy-D-manno-octulosonate cytidylyltransferase (rxn02405_c), EC 2.7.7.38
   KDO + CTP → CMP-KDO + PPi + H+  (cytosol)
   Genes: ppg:PputGB1_1478 or lyj:FKV23_08795

15. sedoheptulose 7-phosphate isomerase (rxn13947_c), EC 5.3.1.28
   Sedoheptulose7-phosphate ⇌ D-Glycero-D-manno-heptose7-phosphate  (cytosol)
   Genes: ppg:PputGB1_4525

16. D-glycero-D-manno-heptose 7-phosphate kinase (rxn13941_c), EC 2.7.1.167
   D-Glycero-D-manno-heptose7-phosphate + ATP ⇌ D-Glycero-D-manno-heptose1-7-bisphosphate + ADP + H+  (cytosol)
   Genes: pput:L483_29805

17. D-Glycero-Beta-D-Manno-Heptose 1,7-Bisphosphate 7-Phosphohydrolase (rxn03919_c), EC 3.1.3.82
   H2O + D-Glycero-D-manno-heptose1-7-bisphosphate ⇌ Phosphate + D-Glycero-D-manno-heptose1-phosphate  (cytosol)
   Genes: psec:CCOS191_0015

18. D-glycero-D-manno-hepose 1-phosphate adenyltransferase (rxn13940_c), EC 2.7.7.70
   D-Glycero-D-manno-heptose1-phosphate + ATP → ADP-D-glycero-D-manno-heptose + PPi  (cytosol)
   Genes: pput:L483_29805

19. ADP-D-glycero-D-manno-heptose 6-epimerase (rxn03511_c), EC 5.1.3.20
   ADP-D-glycero-D-manno-heptose ⇌ ADP-L-glycero-D-manno-heptose  (cytosol)

20. D-glycero-alpha-D-manno-heptose 7-phosphate aldose-ketose-isomerase (rxn16611_c), EC 5.3.1.28
   Sedoheptulose7-phosphate ⇌ (5R)-5-[(1R)-1-hydroxy-2-(phosphonatooxy)ethyl]-alpha-D-lyxopyranose  (cytosol)
   Genes: ppg:PputGB1_4525

21. ATP:D-glycero-alpha-D-manno-heptose 7-phosphate 1-phosphotransferase (rxn16612_c), EC 2.7.1.168
   ATP + (5R)-5-[(1R)-1-hydroxy-2-(phosphonatooxy)ethyl]-alpha-D-lyxopyranose ⇌ (5R)-5-[(1R)-1-hydroxy-2-(phosphonatooxy)ethyl]-1-O-phosphonato-alpha-D-lyxopyranose + ADP + H+  (cytosol)
   Genes: ppb:PPUBIRD1_1475

22. D-Glycero-Alpha-D-Manno-Heptose 1,7-Bisphosphate 7-Phosphohydrolase (rxn16613_c), EC 3.1.3.83
   (5R)-5-[(1R)-1-hydroxy-2-(phosphonatooxy)ethyl]-1-O-phosphonato-alpha-D-lyxopyranose + H2O ⇌ 1-O-phosphonato-D-glycero-alpha-D-manno-heptopyranose + Phosphate  (cytosol)
   Genes: psec:CCOS191_0015

23. Gtp:D-Glycero-Alpha-D-Manno-Heptose 1-Phosphate Guanylyltransferase (rxn16614_c), EC 2.7.7.71
   1-O-phosphonato-D-glycero-alpha-D-manno-heptopyranose + GTP ⇌ GDP-D-alpha-D-heptose + PPi  (cytosol)
   Genes: ppb:PPUBIRD1_1474

Genes: lgt:E4T54_06310, ppt:PPS_1196, ppb:PPUBIRD1_1474, ppg:PputGB1_1478, lyj:FKV23_08795, pmos:O165_008030, acou:A5CBH24_14760, hor:Hore_18890, hhl:Halha_2401, ppg:PputGB1_4977, bacc:BRDCF_p905, pen:PSEEN4207, paeu:BN889_03330, net:Neut_2110, ppb:PPUBIRD1_3724, pput:L483_29805, pen:PSEEN0019, psec:CCOS191_1361, gme:Gmet_1688, ppg:PputGB1_1165, pace:A6070_05095, hhu:AR456_00095, psv:PVLB_04540, psv:PVLB_20340, psec:CCOS191_0015, ppg:PputGB1_4525, psv:PVLB_19425, ppb:PPUBIRD1_1475